Siroheme biosynthesis in Roseateles aquatilis

Class: Porphyrin-containing compound metabolism. Proteins placed by automatic annotation (unreviewed entries).

Other members. Genes: cobA (CDN99_19100, A0A246J2K7), cobA (CDN99_03090, A0A246JLU1)
